MapMan bin: Protein homeostasis > ubiquitin-proteasome system > ubiquitin-fold protein conjugation > SUMO conjugation (sumoylation) > ubiquitin-fold protein (SUMO)
Species: Musa acuminata
Database: MapMan bin assignment (PLAZA 5.0)
Identifier: 19.2.2.2.1
Parent bin: Protein homeostasis > ubiquitin-proteasome system > ubiquitin-fold protein conjugation > SUMO conjugation (sumoylation)

Genes assigned to this bin (5):
Ma04_g11190 Ma05_g27500 Ma06_g01300 Ma08_g00830 Ma08_g08420
